# Fatty acid degradation - Pezoporus occidentalis (night parrot)
KEGG pathway pocc00071
Organism: Pezoporus occidentalis (night parrot) (Eukaryotes > Animals > Birds > Psittaciformes)
Genes are placed on KEGG's reference pathway by orthology. The organism may not use every step.
Only part of this genome's gene assignments is listed here.
Class: Metabolism > Lipid metabolism

## beta-Oxidation (module M00087, complete in this genome)
(1) Palmitoyl-CoA => trans-Hexadec-2-enoyl-CoA. Palmitoyl-CoA + FAD <=> trans-Hexadec-2-enoyl-CoA + FADH2 (R01279, EC 1.3.3.6, 1.3.8.7). Catalysed by acyl-CoA oxidase: ACOX1 (134170648), ACOX3 (134174113); acyl-CoA dehydrogenase: ACADM (134171635).
(2) trans-Hexadec-2-enoyl-CoA <=> (S)-3-Hydroxyhexadecanoyl-CoA. (S)-3-Hydroxyhexadecanoyl-CoA <=> trans-Hexadec-2-enoyl-CoA + H2O (R04738, EC 4.2.1.17). Catalysed by enoyl-CoA hydratase: ECHS1 (134155714); enoyl-CoA hydratase / 3-hydroxyacyl-CoA dehydrogenase / 3,2-trans-enoyl-CoA isomerase: EHHADH (134157533); enoyl-CoA hydratase / long-chain 3-hydroxyacyl-CoA dehydrogenase: HADHA (134165628).
(3) (S)-3-Hydroxyhexadecanoyl-CoA <=> 3-Oxopalmitoyl-CoA. (S)-3-Hydroxyhexadecanoyl-CoA + NAD+ <=> 3-Oxopalmitoyl-CoA + NADH + H+ (R04737, EC 1.1.1.211, 1.1.1.35). Catalysed by 3-hydroxyacyl-CoA dehydrogenase: HADH (134173016); enoyl-CoA hydratase / 3-hydroxyacyl-CoA dehydrogenase / 3,2-trans-enoyl-CoA isomerase: EHHADH; enoyl-CoA hydratase / long-chain 3-hydroxyacyl-CoA dehydrogenase: HADHA.
(4) 3-Oxopalmitoyl-CoA <=> Tetradecanoyl-CoA + Acetyl-CoA. Tetradecanoyl-CoA + Acetyl-CoA <=> CoA + 3-Oxopalmitoyl-CoA (R03991, EC 2.3.1.16). Catalysed by acetyl-CoA acyltransferase 2: ACAA2 (134161995); acetyl-CoA acyltransferase 1: ACAA1 (134165038).
(5) Tetradecanoyl-CoA => trans-Tetradec-2-enoyl-CoA. Tetradecanoyl-CoA + FAD <=> trans-Tetradec-2-enoyl-CoA + FADH2 (R03990, EC 1.3.3.6, 1.3.8.7). Catalysed by acyl-CoA oxidase: ACOX1, ACOX3; acyl-CoA dehydrogenase: ACADM.
(6) trans-Tetradec-2-enoyl-CoA <=> (S)-3-Hydroxytetradecanoyl-CoA. (S)-3-Hydroxytetradecanoyl-CoA <=> trans-Tetradec-2-enoyl-CoA + H2O (R04740, EC 4.2.1.17). Catalysed by enoyl-CoA hydratase: ECHS1; enoyl-CoA hydratase / 3-hydroxyacyl-CoA dehydrogenase / 3,2-trans-enoyl-CoA isomerase: EHHADH; enoyl-CoA hydratase / long-chain 3-hydroxyacyl-CoA dehydrogenase: HADHA.
(7) (S)-3-Hydroxytetradecanoyl-CoA <=> 3-Oxotetradecanoyl-CoA. (S)-3-Hydroxytetradecanoyl-CoA + NAD+ <=> 3-Oxotetradecanoyl-CoA + NADH (R04739, EC 1.1.1.211, 1.1.1.35). Catalysed by 3-hydroxyacyl-CoA dehydrogenase: HADH; enoyl-CoA hydratase / 3-hydroxyacyl-CoA dehydrogenase / 3,2-trans-enoyl-CoA isomerase: EHHADH; enoyl-CoA hydratase / long-chain 3-hydroxyacyl-CoA dehydrogenase: HADHA.
(8) 3-Oxotetradecanoyl-CoA <=> Lauroyl-CoA + Acetyl-CoA. Lauroyl-CoA + Acetyl-CoA <=> CoA + 3-Oxotetradecanoyl-CoA (R03858, EC 2.3.1.16). Catalysed by acetyl-CoA acyltransferase 2: ACAA2; acetyl-CoA acyltransferase 1: ACAA1.
(9) Lauroyl-CoA => 2-trans-Dodecenoyl-CoA. Lauroyl-CoA + FAD <=> 2-trans-Dodecenoyl-CoA + FADH2 (R03857, EC 1.3.3.6, 1.3.8.7). Catalysed by acyl-CoA oxidase: ACOX1, ACOX3; acyl-CoA dehydrogenase: ACADM.
(10) 2-trans-Dodecenoyl-CoA <=> (S)-3-Hydroxydodecanoyl-CoA. (S)-3-Hydroxydodecanoyl-CoA <=> 2-trans-Dodecenoyl-CoA + H2O (R04170, EC 4.2.1.17). Catalysed by enoyl-CoA hydratase: ECHS1; enoyl-CoA hydratase / 3-hydroxyacyl-CoA dehydrogenase / 3,2-trans-enoyl-CoA isomerase: EHHADH; enoyl-CoA hydratase / long-chain 3-hydroxyacyl-CoA dehydrogenase: HADHA.
(11) (S)-3-Hydroxydodecanoyl-CoA <=> 3-Oxododecanoyl-CoA. (S)-3-Hydroxydodecanoyl-CoA + NAD+ <=> 3-Oxododecanoyl-CoA + NADH + H+ (R04741, EC 1.1.1.211, 1.1.1.35). Catalysed by 3-hydroxyacyl-CoA dehydrogenase: HADH; enoyl-CoA hydratase / 3-hydroxyacyl-CoA dehydrogenase / 3,2-trans-enoyl-CoA isomerase: EHHADH; enoyl-CoA hydratase / long-chain 3-hydroxyacyl-CoA dehydrogenase: HADHA.
(12) 3-Oxododecanoyl-CoA <=> Decanoyl-CoA + Acetyl-CoA. Decanoyl-CoA + Acetyl-CoA <=> CoA + 3-Oxododecanoyl-CoA (R04742, EC 2.3.1.16). Catalysed by acetyl-CoA acyltransferase 2: ACAA2; acetyl-CoA acyltransferase 1: ACAA1.
(13) Decanoyl-CoA => trans-Dec-2-enoyl-CoA. Decanoyl-CoA + FAD <=> trans-Dec-2-enoyl-CoA + FADH2 (R04754, EC 1.3.3.6, 1.3.8.7). Catalysed by acyl-CoA oxidase: ACOX1, ACOX3; acyl-CoA dehydrogenase: ACADM.
(14) trans-Dec-2-enoyl-CoA <=> (S)-Hydroxydecanoyl-CoA. (S)-Hydroxydecanoyl-CoA <=> trans-Dec-2-enoyl-CoA + H2O (R04744, EC 4.2.1.17). Catalysed by enoyl-CoA hydratase: ECHS1; enoyl-CoA hydratase / 3-hydroxyacyl-CoA dehydrogenase / 3,2-trans-enoyl-CoA isomerase: EHHADH; enoyl-CoA hydratase / long-chain 3-hydroxyacyl-CoA dehydrogenase: HADHA.
(15) (S)-Hydroxydecanoyl-CoA <=> 3-Oxodecanoyl-CoA. (S)-Hydroxydecanoyl-CoA + NAD+ <=> 3-Oxodecanoyl-CoA + NADH + H+ (R04743, EC 1.1.1.211, 1.1.1.35). Catalysed by 3-hydroxyacyl-CoA dehydrogenase: HADH; enoyl-CoA hydratase / 3-hydroxyacyl-CoA dehydrogenase / 3,2-trans-enoyl-CoA isomerase: EHHADH; enoyl-CoA hydratase / long-chain 3-hydroxyacyl-CoA dehydrogenase: HADHA.
(16) 3-Oxodecanoyl-CoA <=> Octanoyl-CoA + Acetyl-CoA. Octanoyl-CoA + Acetyl-CoA <=> CoA + 3-Oxodecanoyl-CoA (R03778, EC 2.3.1.16). Catalysed by acetyl-CoA acyltransferase 2: ACAA2; acetyl-CoA acyltransferase 1: ACAA1.
(17) Octanoyl-CoA => trans-Oct-2-enoyl-CoA. Octanoyl-CoA + FAD <=> trans-Oct-2-enoyl-CoA + FADH2 (R03777, EC 1.3.3.6, 1.3.8.7). Catalysed by acyl-CoA oxidase: ACOX1, ACOX3; acyl-CoA dehydrogenase: ACADM.
(18) trans-Oct-2-enoyl-CoA <=> (S)-3-Hydroxyoctanoyl-CoA. (S)-3-Hydroxyoctanoyl-CoA <=> trans-Oct-2-enoyl-CoA + H2O (R04746, EC 4.2.1.17). Catalysed by enoyl-CoA hydratase: ECHS1; enoyl-CoA hydratase / 3-hydroxyacyl-CoA dehydrogenase / 3,2-trans-enoyl-CoA isomerase: EHHADH; enoyl-CoA hydratase / long-chain 3-hydroxyacyl-CoA dehydrogenase: HADHA.
(19) (S)-3-Hydroxyoctanoyl-CoA <=> 3-Oxooctanoyl-CoA. (S)-3-Hydroxyoctanoyl-CoA + NAD+ <=> 3-Oxooctanoyl-CoA + NADH + H+ (R04745, EC 1.1.1.211, 1.1.1.35). Catalysed by 3-hydroxyacyl-CoA dehydrogenase: HADH; enoyl-CoA hydratase / 3-hydroxyacyl-CoA dehydrogenase / 3,2-trans-enoyl-CoA isomerase: EHHADH; enoyl-CoA hydratase / long-chain 3-hydroxyacyl-CoA dehydrogenase: HADHA.
(20) 3-Oxooctanoyl-CoA <=> Hexanoyl-CoA + Acetyl-CoA. Hexanoyl-CoA + Acetyl-CoA <=> CoA + 3-Oxooctanoyl-CoA (R04747, EC 2.3.1.16). Catalysed by acetyl-CoA acyltransferase 2: ACAA2; acetyl-CoA acyltransferase 1: ACAA1.
(21) Hexanoyl-CoA => trans-Hex-2-enoyl-CoA. Hexanoyl-CoA + FAD <=> trans-Hex-2-enoyl-CoA + FADH2 (R04751, EC 1.3.3.6, 1.3.8.5, 1.3.8.7). Catalysed by acyl-CoA oxidase: ACOX1, ACOX3; acyl-CoA dehydrogenase: ACADM; short-chain 2-methylacyl-CoA dehydrogenase: ACADSB (134172256).
(22) trans-Hex-2-enoyl-CoA <=> (S)-Hydroxyhexanoyl-CoA. (S)-Hydroxyhexanoyl-CoA <=> trans-Hex-2-enoyl-CoA + H2O (R04749, EC 4.2.1.17). Catalysed by enoyl-CoA hydratase: ECHS1; enoyl-CoA hydratase / 3-hydroxyacyl-CoA dehydrogenase / 3,2-trans-enoyl-CoA isomerase: EHHADH; enoyl-CoA hydratase / long-chain 3-hydroxyacyl-CoA dehydrogenase: HADHA.
(23) (S)-Hydroxyhexanoyl-CoA <=> 3-Oxohexanoyl-CoA. (S)-Hydroxyhexanoyl-CoA + NAD+ <=> 3-Oxohexanoyl-CoA + NADH + H+ (R04748, EC 1.1.1.211, 1.1.1.35). Catalysed by 3-hydroxyacyl-CoA dehydrogenase: HADH; enoyl-CoA hydratase / 3-hydroxyacyl-CoA dehydrogenase / 3,2-trans-enoyl-CoA isomerase: EHHADH; enoyl-CoA hydratase / long-chain 3-hydroxyacyl-CoA dehydrogenase: HADHA.
(24) 3-Oxohexanoyl-CoA <=> Butanoyl-CoA + Acetyl-CoA. Acetyl-CoA + Butanoyl-CoA <=> CoA + 3-Oxohexanoyl-CoA (R01177, EC 2.3.1.16). Catalysed by acetyl-CoA acyltransferase 2: ACAA2; acetyl-CoA acyltransferase 1: ACAA1.
(25) Butanoyl-CoA => Crotonoyl-CoA. Butanoyl-CoA + FAD <=> FADH2 + Crotonoyl-CoA (R01175, EC 1.3.3.6, 1.3.8.7). Catalysed by acyl-CoA oxidase: ACOX1, ACOX3; acyl-CoA dehydrogenase: ACADM; short-chain 2-methylacyl-CoA dehydrogenase: ACADSB.
(26) Crotonoyl-CoA <=> (S)-3-Hydroxybutanoyl-CoA. (S)-3-Hydroxybutanoyl-CoA <=> Crotonoyl-CoA + H2O (R03026, EC 4.2.1.17). Catalysed by enoyl-CoA hydratase: ECHS1; enoyl-CoA hydratase / 3-hydroxyacyl-CoA dehydrogenase / 3,2-trans-enoyl-CoA isomerase: EHHADH; enoyl-CoA hydratase / long-chain 3-hydroxyacyl-CoA dehydrogenase: HADHA.
(27) (S)-3-Hydroxybutanoyl-CoA <=> Acetoacetyl-CoA. (S)-3-Hydroxybutanoyl-CoA + NAD+ <=> Acetoacetyl-CoA + NADH + H+ (R01975, EC 1.1.1.35). Catalysed by 3-hydroxyacyl-CoA dehydrogenase: HADH; enoyl-CoA hydratase / 3-hydroxyacyl-CoA dehydrogenase / 3,2-trans-enoyl-CoA isomerase: EHHADH.
(28) Acetoacetyl-CoA <=> Acetyl-CoA. 2 Acetyl-CoA <=> CoA + Acetoacetyl-CoA (R00238, EC 2.3.1.16). Catalysed by acetyl-CoA acyltransferase 2: ACAA2; acetyl-CoA acyltransferase 1: ACAA1.

## Further reactions
  Hexadecanoic acid <=> Palmitoyl-CoA. ATP + Hexadecanoic acid + CoA <=> AMP + Palmitoyl-CoA + Diphosphate (R01280, EC 6.2.1.3). Catalysed by long-chain-fatty-acid---CoA ligase: ACSL5 (134158178), ACSL1 (134169890), ACSL6 (134173760), ACSL3 (134174172), ACSL4 (134174863).
  L-Palmitoylcarnitine => Palmitoyl-CoA. Palmitoyl-CoA + L-Carnitine <=> CoA + L-Palmitoylcarnitine (R01923, EC 2.3.1.21). Catalysed by carnitine O-palmitoyltransferase 1, liver isoform: CPT1A (134164453); carnitine O-palmitoyltransferase 2: CPT2 (134165950).
  cis,cis-3,6-Dodecadienoyl-CoA <=> trans,cis-Lauro-2,6-dienoyl-CoA (R04756, EC 5.3.3.8). Catalysed by enoyl-CoA hydratase / 3-hydroxyacyl-CoA dehydrogenase / 3,2-trans-enoyl-CoA isomerase: EHHADH.
  Aldehyde <=> Fatty acid. Aldehyde + NAD+ + H2O <=> Fatty acid + NADH + H+ (R00631, EC 1.2.1.3). Catalysed by aldehyde dehydrogenase family 9 member A1: ALDH9A1 (134155265).
  Fatty acid => omega-Hydroxy fatty acid. Fatty acid + Oxygen + [Reduced NADPH---hemoprotein reductase] <=> omega-Hydroxy fatty acid + [Oxidized NADPH---hemoprotein reductase] + H2O (R01348, EC 1.14.14.80). Catalysed by long-chain fatty acid omega-monooxygenase: 134173010.

## Modules complete in this genome
  beta-Oxidation, acyl-CoA synthesis (M00086)
  beta-Oxidation (M00087)
